Polypeptide chain elongation in Pseudomonas protegens CHA0

Class: Protein biosynthesis. Proteins placed by automatic annotation (unreviewed entries).

Other members. Genes: efp (PFLCHA0_c43300, A0A2C9ER52)
